Organism: Vagococcus bubulae. Proteins placed by automatic annotation (unreviewed entries).

Sub-pathway: UDP-alpha-D-glucuronate from UDP-alpha-D-glucose
Step 1 of 1: UDP-glucose 6-dehydrogenase (EC 1.1.1.22). Genes: CBF36_07040 (A0A429ZIR3)
  UDP-alpha-D-glucose + 2 NAD(+) + H2O = UDP-alpha-D-glucuronate + 2 NADH + 3 H(+) [RHEA:23596]

Pathway: UDP-alpha-D-glucuronate biosynthesis (nucleotide-sugar biosynthesis) in Vagococcus bubulae.
